Organism: Candidatus Beckwithbacteria bacterium GW2011 GWC1 49 16, genome GCA_001029675.1 (Other_Bacteria); 5 of 11 orthologous groups of one pathway present.

- SsnA, Cytosine deaminase (COG0402; EC 3.5.4.1): UY43_C0001G0339 (AKM79079.1, 325 aa)
- Udk, Uridine kinase (COG0572; EC 2.7.1.48): UY43_C0001G0593 (AKM79311.1, 283 aa)
- NrdA, Ribonucleotide reductase alpha subunit (COG0209; EC 1.17.4.1): UY43_C0001G0105 (AKM78859.1, 765 aa)
- Tdk, Thymidine kinase (COG1435; EC 2.7.1.21): UY43_C0001G0335 (AKM79075.1, 470 aa)
- URH1, Pyrimidine-specific ribonucleoside hydrolase (COG1957; EC 3.2.2.8): UY43_C0001G0394 (AKM79134.1, 320 aa)
Not found in this genome: Cdd (COG0295), Upp (COG0035), PyrR (COG2065), DeoA (COG0213), NrdB (COG0208), Udp (COG2820)

Pathway or system: Pyrimidine salvage.
